Exchange and demand reactions in unclassified Eggerthella (metagenomic species pangenome msp_1131)
Subsystem of Gut microbiome atlas model msp_1131, a genome-scale metabolic model of unclassified Eggerthella (metagenomic species pangenome msp_1131). It holds 121 reactions.

Boundary reactions, boundary, both ways: Cl-; Cu2+; Mg; Ca2+; H2O; H2; Fe2+; fe3; L-Alanine; L-Arginine; L-Asparagine; L-Aspartate; L-Cysteine; L-Glutamate; L-Glutamine; L-Histidine; L-Isoleucine; L-Leucine; L-Lysine; L-Methionine; L-Phenylalanine; L-Threonine; L-Tryptophan; L-Tyrosine; L-Valine; Glycine; L-Proline; Mn2+; Co2+; Folate; H+; Zn2+; L-Serine.

Boundary reactions, boundary, enters the system: Sulfate; Phosphate; D-Glucose; Adenosine; AMP; Deoxyadenosine; D-Ribose; Heme; HYXN; Inosine; LACT; Maltose; Niacin; Pyridoxal; Riboflavin; Thyminose; Uracil; PAN; D-Fructose; D-Mannose; L-Rhamnose; beta D-Galactose.

Boundary reactions, boundary, closed by default: NH3; Nitrite; O2; BIOT; Cytosine; D-Alanine; Deoxyguanosine; Deoxyinosine; Deoxyuridine; D-Serine; Glycerol; GSH; Guanine; Homocysteine; L-Inositol; Ornithine; PPi; XAN; 5'-Deoxyadenosine; Calomide; Cbl; Citrate; Cys-Gly; Glycolaldehyde; PM; Putrescine; Sorbitol; Spermidine; Taurine; Thiamin; Oxidized glutathione; Adenine; Nicotinamide; 4-Hydroxybenzoate; D-Glutamate; Nitrate; N-Acetyl-D-mannosamine; Siroheme; Menaquinone 7; 2-Demethylmenaquinone 8; Menaquinone 8; Ubiquinone-8; ABEE; Nicotinamide ribonucleotide; 1,2-Diacyl-sn-glycerol dioctadecanoyl; Oxalate; L-Fucose; Amylose; H2O2; Sulfite.

Boundary reactions, boundary, leaves the system: Biomass; Butyrate; D-Lactate; Ethanol; Formate; L-Lactate; Propionate; CO2; Acetate; Succinate; H2S; Acetaldehyde; Acetoacetate; Fumarate; indol; Isovaleric acid.